Organism: Spirodela polyrhiza
Source: MapMan bin assignment (PLAZA 5.0)

Genes assigned to this bin (1):
- Spipo5G0046400

MapMan bin: Cell wall organisation > pectin > rhamnogalacturonan I > biosynthesis > 1,5-alpha-arabinosyltransferase
Identifier: 21.3.2.1.2
Parent bin: Cell wall organisation > pectin > rhamnogalacturonan I > biosynthesis
